MapMan bin: Amino acid metabolism > degradation > cysteine
Species: Lactuca sativa
Database: MapMan bin assignment (PLAZA 5.0)
Identifier: 4.2.6
Parent bin: Amino acid metabolism > degradation
Child terms with annotated genes: Amino acid metabolism > degradation > cysteine > mercaptopyruvate sulfurtransferase (3); Amino acid metabolism > degradation > cysteine > sulfur dioxygenase (2); Amino acid metabolism > degradation > cysteine > cysteine desulfhydrase (2)

Amino acid metabolism > degradation > cysteine > mercaptopyruvate sulfurtransferase (3):
Lsat_1_v5_gn_8_160501, Lsat_1_v5_gn_7_110680, Lsat_1_v5_gn_4_93521

Amino acid metabolism > degradation > cysteine > sulfur dioxygenase (2):
Lsat_1_v5_gn_5_126060, Lsat_1_v5_gn_0_2340

Amino acid metabolism > degradation > cysteine > cysteine desulfhydrase (2):
Lsat_1_v5_gn_9_6640, Lsat_1_v5_gn_9_82181
